Pyruvate fermentation in Planomonospora parontospora subsp. sphaerica

Class: Fermentation. Proteins placed by automatic annotation (unreviewed entries).

Sub-pathway: formate from pyruvate
Step 1 of 1: formate C-acetyltransferase (EC 2.3.1.54). Genes: PS9374_02725 (A0A171CQM2)
  formate + acetyl-CoA = pyruvate + CoA [RHEA:11844]
